Linker for activation of T-cells family member 1 (Lat, UniProt O54957)

Organism: Mus musculus

Function
Required for TCR (T-cell antigen receptor)- and pre-TCR-mediated signaling, both in mature T-cells and during their development. Involved in FCGR3 (low affinity immunoglobulin gamma Fc region receptor III)-mediated signaling in natural killer cells and FCER1 (high affinity immunoglobulin epsilon receptor)-mediated signaling in mast cells. Couples activation of these receptors and their associated kinases with distal intracellular events such as mobilization of intracellular calcium stores, PKC activation, MAPK activation or cytoskeletal reorganization through the recruitment of PLCG1, GRB2, GRAP2, and other signaling molecules.

Reactions it takes part in
High affinity immunoglobulin epsilon receptor + Tyrosine-protein kinase SYK => GRB2-associated-binding protein 2 + 1-phosphatidylinositol 4,5-bisphosphate phosphodiesterase gamma-1 + Phosphatidylinositol 3-kinase + Lymphocyte cytosolic protein 2 + Guanine nucleotide exchange factor VAV3 + Linker for activation of T-cells family member 1
Linker for activation of T-cells family member 1 => Growth factor receptor-bound protein 2